Alanine, aspartate and glutamate metabolism in unclassified Clostridiales 5 (metagenomic species pangenome msp_0867)
Subsystem of Gut microbiome atlas model msp_0867, a genome-scale metabolic model of unclassified Clostridiales 5 (metagenomic species pangenome msp_0867). It holds 14 reactions.
The model file names no subsystems; reactions are grouped by the subsystem or pathway that their identifiers have in BiGG, VMH, KEGG or MetaCyc, so a group may be only a fragment of its pathway.

1. L-Glutamate:NADP+ oxidoreductase (deaminating) (rxn00184), EC 1.4.1.3, 1.4.1.4
   NADPH + NH3 + 2-Oxoglutarate + H+ -> H2O + NADP + L-Glutamate  (cytosol)

2. L-Glutamate:ammonia ligase (ADP-forming) (rxn00187), EC 6.3.1.2
   ATP + NH3 + L-Glutamate -> ADP + Phosphate + L-Glutamine + H+  (cytosol)

3. L-Glutamate:NADP+ oxidoreductase (transaminating) (rxn00085), EC 1.4.1.13
   NADPH + 2-Oxoglutarate + L-Glutamine + H+ -> NADP + 2 L-Glutamate  (cytosol)

4. L-Alanine:2-oxoglutarate aminotransferase (rxn00191), EC 2.6.1.2
   2-Oxoglutarate + L-Alanine <-> Pyruvate + L-Glutamate  (cytosol)

5. L-Glutamate 1-carboxy-lyase (rxn00194), EC 4.1.1.15, 4.1.1.19
   L-Glutamate + H+ -> CO2 + GABA  (cytosol)

6. 4-Aminobutanoate:2-oxoglutarate aminotransferase (rxn01204), EC 2.6.1.19
   2-Oxoglutarate + GABA <-> L-Glutamate + 4-Oxobutanoate  (cytosol)

7. L-Aspartate:2-oxoglutarate aminotransferase (rxn00260), EC 2.6.1.1
   2-Oxoglutarate + L-Aspartate <-> L-Glutamate + Oxaloacetate  (cytosol)

8. L-Glutamine amidohydrolase (rxn00189), EC 3.5.1.2, 3.5.1.38, 6.3.5.5
   H2O + L-Glutamine -> NH3 + L-Glutamate  (cytosol)

9. L-aspartate:L-glutamine amido-ligase (AMP-forming) (rxn00416), EC 6.3.5.4
   H2O + ATP + L-Aspartate + L-Glutamine -> PPi + AMP + L-Glutamate + L-Asparagine  (cytosol)

10. L-Asparagine amidohydrolase (rxn00342), EC 3.5.1.1, 3.5.1.38
   H2O + L-Asparagine -> NH3 + L-Aspartate  (cytosol)

11. L-Aspartate:ammonia ligase (AMP-forming) (rxn00340), EC 6.3.1.1
   ATP + NH3 + L-Aspartate -> PPi + AMP + L-Asparagine  (cytosol)

12. L-Citrulline:L-aspartate ligase (AMP-forming) (rxn01434), EC 6.3.4.5
   ATP + L-Aspartate + Citrulline <-> PPi + AMP + L-Argininosuccinate  (cytosol)

13. N-(L-Argininosuccinate) arginie-lyase (rxn00802), EC 4.3.2.1
   L-Argininosuccinate -> L-Arginine + Fumarate  (cytosol)

14. L-Glutamine:D-fructose-6-phosphate aminotransferase (hexose (rxn00555), EC 2.6.1.16
   L-Glutamine + D-fructose-6-phosphate -> L-Glutamate + D-Glucosamine phosphate  (cytosol)